Pathway: Ubiquinone and other terpenoid-quinone biosynthesis - Amphiura filiformis
KEGG pathway afil00130
Organism: Amphiura filiformis (Eukaryotes > Animals > other Deuterostomes > Echinoderms)
Derived from the reference map by orthology, which does not show that the pathway is active here.
Only part of this genome's gene assignments is listed here.
Class: Metabolism > Metabolism of cofactors and vitamins

Ubiquinone (UQ), also called coenzyme Q, and plastoquinone (PQ) are electron carriers in oxidative phosphorylation and photosynthesis, respectively. The quinoid nucleus of ubiquinone is derived from the shikimate pathway; 4-hydroxybenzoate is directly formed from chorismate in bacteria, while it can be formed from either chorismate or tyrosine in yeast. The following biosynthesis of terpenoid moiety involves reactions of prenylation, decarboxylation, and three hydroxylations alternating with three methylations. The order of these reactions are somewhat different between bacteria and yeast. Phylloquinone (vitamin K1), menaquinone (vitamin K2), and tocopherol (vitamin E) are fat-soluble vitamins. Phylloquinone is a compound present in all photosynthetic plants serving as a cofactor for photosystem I-mediated electron transport. Menaquinone is an obligatory component of the electron-transfer pathway in bacteria.

Ubiquinone biosynthesis, eukaryotes, 4-hydroxybenzoate + polyprenyl-PP => ubiquinone (module M00128, complete in this genome)
Step 1: 4-Hydroxybenzoate + all-trans-Polyprenyl diphosphate => 4-Hydroxy-3-polyprenylbenzoate. all-trans-Polyprenyl diphosphate + 4-Hydroxybenzoate <=> 4-Hydroxy-3-polyprenylbenzoate + Diphosphate (R05000, EC 2.5.1.39). Catalysed by 4-hydroxybenzoate polyprenyltransferase: 140160792.
Step 2: 4-Hydroxy-3-polyprenylbenzoate => 3,4-Dihydroxy-5-polyprenylbenzoate. 4-Hydroxy-3-polyprenylbenzoate + 2 Reduced [2Fe-2S] ferredoxin + Oxygen + 2 H+ <=> 3,4-Dihydroxy-5-polyprenylbenzoate + 2 Oxidized [2Fe-2S] ferredoxin + H2O (R08770, EC 1.14.15.45). Catalysed by 4-hydroxy-3-polyprenylbenzoate 5-hydroxylase / 2-methoxy-6-polyprenylphenol 4-hydroxylase: 140152432.
Step 3: 3,4-Dihydroxy-5-polyprenylbenzoate => 3-Methoxy-4-hydroxy-5-polyprenylbenzoate. Reaction R08771.
Step 4: 3-Methoxy-4-hydroxy-5-polyprenylbenzoate => 2-Polyprenyl-6-methoxyphenol. 3-Methoxy-4-hydroxy-5-polyprenylbenzoate <=> 2-Polyprenyl-6-methoxyphenol + CO2 (R08772, EC 4.1.1.130). Catalysed by 4-hydroxy-3-methoxy-5-polyprenylbenzoate decarboxylase: 140166027.
Step 5: 2-Polyprenyl-6-methoxyphenol => 2-Methoxy-6-all-trans-polyprenyl-1,4-benzoquinol. 2-Polyprenyl-6-methoxyphenol + 2 Reduced [2Fe-2S] ferredoxin + Oxygen + 2 H+ <=> 2-Methoxy-6-all-trans-polyprenyl-1,4-benzoquinol + 2 Oxidized [2Fe-2S] ferredoxin + H2O (R13426, EC 1.14.15.46). Catalysed by 4-hydroxy-3-polyprenylbenzoate 5-hydroxylase / 2-methoxy-6-polyprenylphenol 4-hydroxylase: 140152432.
Step 6: 2-Methoxy-6-all-trans-polyprenyl-1,4-benzoquinol => 5-Methoxy-2-methyl-3-(all-trans-polyprenyl)benzene-1,4-diol. S-Adenosyl-L-methionine + 2-Methoxy-6-all-trans-polyprenyl-1,4-benzoquinol <=> S-Adenosyl-L-homocysteine + 5-Methoxy-2-methyl-3-(all-trans-polyprenyl)benzene-1,4-diol (R09737, EC 2.1.1.201). Catalysed by 2-methoxy-6-polyprenyl-1,4-benzoquinol methylase: 140164246.
Step 7: 5-Methoxy-2-methyl-3-(all-trans-polyprenyl)benzene-1,4-diol <=> 2-Polyprenyl-3-methyl-6-methoxy-1,4-benzoquinone. Reaction R13456.
Step 8: 2-Polyprenyl-3-methyl-6-methoxy-1,4-benzoquinone => 2-Polyprenyl-3-methyl-5-hydroxy-6-methoxy-1,4-benzoquinone. 2-Polyprenyl-3-methyl-6-methoxy-1,4-benzoquinone + NADH + Oxygen <=> 2-Polyprenyl-3-methyl-5-hydroxy-6-methoxy-1,4-benzoquinone + NAD+ + H2O (R13408, EC 1.14.13.253). Catalysed by 3-demethoxyubiquinone 3-hydroxylase (NADH): 140136341.
Step 9: 2-Polyprenyl-3-methyl-5-hydroxy-6-methoxy-1,4-benzoquinone <=> Ubiquinone. Reaction R08781.

Further reactions
- Phylloquinol => Vitamin K1 epoxide. Gla protein + Vitamin K1 epoxide + H2O <=> Gla protein precursor + Phylloquinol + CO2 + Oxygen (R05144, EC 4.1.1.90). Catalysed by vitamin K-dependent gamma-carboxylase: 140159298.
- Vitamin K1 epoxide => Phylloquinone. Phylloquinone + Oxidized dithiothreitol + H2O <=> Vitamin K1 epoxide + Dithiothreitol (R03511, EC 1.17.4.4). Catalysed by vitamin-K-epoxide reductase (warfarin-sensitive): 140136639.
- Menaquinol => 2,3-Epoxymenaquinone. 2,3-Epoxymenaquinone + Gla protein + H2O <=> Menaquinol + Gla protein precursor + CO2 + Oxygen (R09991, EC 4.1.1.90). Catalysed by vitamin K-dependent gamma-carboxylase: 140159298.
- 2,3-Epoxymenaquinone => Menaquinone. 2,3-Epoxymenaquinone + Dithiothreitol <=> Menaquinone + Oxidized dithiothreitol + H2O (R09992, EC 1.17.4.4). Catalysed by vitamin-K-epoxide reductase (warfarin-sensitive): 140136639.
- L-Tyrosine => 3-(4-Hydroxyphenyl)pyruvate. L-Tyrosine + 2-Oxoglutarate <=> 3-(4-Hydroxyphenyl)pyruvate + L-Glutamate (R00734, EC 2.6.1.5). Catalysed by tyrosine aminotransferase: 140135686.
- 4-Coumarate => p-Coumaroyl-CoA. ATP + 4-Coumarate + CoA <=> AMP + Diphosphate + p-Coumaroyl-CoA (R01616, EC 6.2.1.12). Catalysed by 4-coumarate--CoA ligase: 140165858, 140166658, 140171536.
- 2-Polyprenyl-6-methoxyphenol + Oxygen <=> 2-Polyprenyl-6-methoxy-1,4-benzoquinone + H2O (R08773, EC 1.14.13.-). Catalysed by 4-hydroxy-3-polyprenylbenzoate 5-hydroxylase / 2-methoxy-6-polyprenylphenol 4-hydroxylase: 140152432.
- 2-Polyprenyl-6-methoxy-1,4-benzoquinone + S-Adenosyl-L-methionine <=> 2-Polyprenyl-3-methyl-6-methoxy-1,4-benzoquinone + S-Adenosyl-L-homocysteine (R08774). Catalysed by 2-methoxy-6-polyprenyl-1,4-benzoquinol methylase: 140164246.

Modules complete in this genome
- Ubiquinone biosynthesis, eukaryotes, 4-hydroxybenzoate + polyprenyl-PP => ubiquinone (M00128)
